# Glutathione metabolism - Cylindrospermopsis curvispora
KEGG pathway ccur00480
Organism: Cylindrospermopsis curvispora (Prokaryotes > Bacteria > Cyanobacteriota > Raphidiopsis)
Genes are placed on KEGG's reference pathway by orthology. The organism may not use every step.
Class: Metabolism > Metabolism of other amino acids

[Reactions]
  gamma-L-Glutamyl-L-cysteine => Glutathione. ATP + gamma-L-Glutamyl-L-cysteine + Glycine <=> ADP + Orthophosphate + Glutathione (R00497, EC 6.3.2.3). Catalysed by glutathione synthase: gshB (IAR63_03975).
  5-Oxoproline => L-Glutamate. ATP + 5-Oxoproline + 2 H2O <=> ADP + Orthophosphate + L-Glutamate (R00251, EC 3.5.2.9). Catalysed by 5-oxoprolinase (ATP-hydrolysing): IAR63_08800.
  NADPH + Glutathione disulfide => NADP+ + Glutathione. 2 Glutathione + NADP+ <=> Glutathione disulfide + NADPH + H+ (R00115, EC 1.8.1.7). Catalysed by glutathione reductase (NADPH): gor (IAR63_12150).
  Cys-Gly => Glycine + L-Cysteine. Cys-Gly + H2O <=> L-Cysteine + Glycine (R00899, EC 3.4.11.1, 3.4.11.2). Catalysed by leucyl aminopeptidase: IAR63_08315; aminopeptidase N: IAR63_11025.
  RX + Glutathione => R-S-Glutathione. RX + Glutathione <=> Halide + R-S-Glutathione (R03522, EC 2.5.1.18). Catalysed by glutathione S-transferase: IAR63_04660, IAR63_10485, IAR63_17240.
  R-S-Cysteinylglycine => S-Substituted L-cysteine + Glycine. R-S-Cysteinylglycine + H2O <=> S-Substituted L-cysteine + Glycine (R04951, EC 3.4.11.1, 3.4.11.2). Catalysed by leucyl aminopeptidase: IAR63_08315; aminopeptidase N: IAR63_11025.
  NADP+ => NADPH. Isocitrate + NADP+ <=> 2-Oxoglutarate + CO2 + NADPH + H+ (R00267, EC 1.1.1.42). Catalysed by isocitrate dehydrogenase: IAR63_16815.
  NADP+ => NADPH. 6-Phospho-D-gluconate + NADP+ <=> D-Ribulose 5-phosphate + CO2 + NADPH + H+ (R01528, EC 1.1.1.44). Catalysed by 6-phosphogluconate dehydrogenase: gndA (IAR63_07250).
  NADP+ => NADPH. beta-D-Glucose 6-phosphate + NADP+ <=> D-Glucono-1,5-lactone 6-phosphate + NADPH + H+ (R02736, EC 1.1.1.363, 1.1.1.49). Catalysed by glucose-6-phosphate 1-dehydrogenase: IAR63_06325.

[Compounds on the reference map, across all species]
NADPH; NADP+; Acetyl-CoA; L-Glutamate; Glycine; Glutathione; Ascorbate; L-Ornithine; L-Cysteine; Glutathione disulfide; Putrescine; L-Amino acid; Spermidine; gamma-L-Glutamyl-L-cysteine; Spermine; RX; Cys-Gly; Cadaverine; 5-Oxoproline; Trypanothione; R-S-Glutathione; Trypanothione disulfide; Bis-gamma-glutamylcystine; (5-L-Glutamyl)-L-amino acid; Dehydroascorbate; S-Substituted L-cysteine; S-Substituted N-acetyl-L-cysteine; R-S-Cysteinylglycine; Glutathionylspermidine; Glutathionylspermine; Bis(glutathionyl)spermine; Bis(glutathionyl)spermine disulfide; Aminopropylcadaverine; Glutathionylaminopropylcadaverine; Homotrypanothione; Homotrypanothione disulfide; Tryparedoxin; Tryparedoxin disulfide

[Related pathways]
  Arginine biosynthesis; Alanine, aspartate and glutamate metabolism; Cysteine and methionine metabolism; Cyanoamino acid metabolism
